Organism: Rattus norvegicus

Inferred computationally, by protein orthology, from the curated human pathway; names of forms and residue numbers follow that pathway's proteins.

Steps in order:

Step 1: Phosphorylation of IKBKE on serine-172 in response to low shear stress
Inputs: 2 ATP + IKBKE:IKBKE
Outputs: p-S172-IKBKE:p-S172-IKBKE + 2 ADP
Compartment: cytosol
Where:
  IKBKE:IKBKE = complex of 2 IKBKE
  p-S172-IKBKE:p-S172-IKBKE = complex of 2 p-S172-IKBKE (Ikbke)
  p-S172-IKBKE (Ikbke): with O-phospho-L-serine at 172
PMID: 38315275, 33370582
Next: step 2

Step 2: Phosphorylation of STAT1 on tyrosine-701 is enhanced by p-S172-IKBKE
Inputs: ATP + STAT1 (Stat4)
Outputs: phospho-Stat1 (Stat4)(2-750) {O4'-phospho-L-tyrosine at 701} + ADP
Compartment: cytosol
Positive regulators: p-S172-IKBKE:p-S172-IKBKE
PMID: 32037480, 17332413, 38315275
Next: step 3

Step 3: p-Y701-STAT1 dimerizes
Inputs: 2 phospho-Stat1 (Stat4)(2-750) {O4'-phospho-L-tyrosine at 701}
Outputs: p-Y-STAT1 dimer
Compartment: cytosol
Where:
  p-Y-STAT1 dimer = complex of 2 phospho-Stat1 (Stat4)(2-750) {O4'-phospho-L-tyrosine at 701}
PMID: 9535918, 18591661
Follows, from another pathway: IL9:p-Y407-IL9R:JAK1:IL2RG:p-904,939-JAK3:p-Y705-STAT3 dissociates from p-Y-STAT1, p-Y705-STAT3, p-STAT5
Next: step 4

Step 4: p-Y701-STAT1 dimer translocates from the cytosol to the nucleus
Inputs: p-Y-STAT1 dimer [cytosol]
Outputs: 2xp-Y-STAT1 [nucleoplasm]
Where:
  2xp-Y-STAT1 = complex of 2 phospho-Stat1 (Stat4)(2-750) {O4'-phospho-L-tyrosine at 701}
PMID: 38315275, 12915721, 9384585

Step 5: PP2A dephosphorylates serine-127 of YAP1
Inputs: phospho-Yap1 {O-phospho-L-serine at 127} + H2O
Outputs: YAP1 + Pi
Compartment: cytosol
Catalysed by: p-S26-ANXA2:PP2A:p-S715-PDE4D5:ITGA5:ITGB1:fibronectin [plasma membrane], protein serine/threonine phosphatase activity (active unit: PPP2CA) (EC 3.1.3.16)
Where:
  p-S26-ANXA2:PP2A:p-S715-PDE4D5:ITGA5:ITGB1:fibronectin = complex of PP2A (PPP2CA:PPP2R2A:PPP2R1A,B), ITGA5:ITGB1, p-S715-PDE4D5:Zn2+:Mg2+, Ca2+, Fibronectin matrix, phospho-Anxa2 {O-phospho-L-serine at 26}
  PP2A (PPP2CA:PPP2R2A:PPP2R1A,B) = complex of PP2A-subunit A, PPP2CA, Ppp2r2a
  PP2A-subunit A = any of Ppp2r1a, Ppp2r1b
  ITGA5:ITGB1 = complex of ITGB1, A0A8I5YCC9
  p-S715-PDE4D5:Zn2+:Mg2+ = complex of Zn2+, p-S715-PDE4D5 (Pde4d), Mg2+
  p-S715-PDE4D5 (Pde4d): with O-phospho-L-serine at 715
PMID: 31408443, 34055807, 17974916
Next: step 10

Step 6: Phosphorylation of PTK2 (FAK) on tyrosine-397 in response to turbulent blood flow
Inputs: ATP + PTK2
Outputs: p-Y397-PTK2 (Ptk2) + ADP
Compartment: cytosol
Positive regulators: p-S26-ANXA2:ITGA5:ITGB1:Ca2+:fibronectin [plasma membrane] | Integrin alphaVbeta3 [plasma membrane]
Where:
  p-Y397-PTK2 (Ptk2): with O4'-phospho-L-tyrosine at 397
  p-S26-ANXA2:ITGA5:ITGB1:Ca2+:fibronectin = complex of ITGA5:ITGB1, Fibronectin matrix, Ca2+, phospho-Anxa2 {O-phospho-L-serine at 26}
  Integrin alphaVbeta3 = complex of ITGB3, ITGAV(31-1048)
PMID: 30194266, 32779739, 26212910, 32673515, 19587216, 36239192, 7509446
Next: step 7, step 8

Step 7: p-Y397-PTK2 (FAK) phosphorylates CHUK (IKKA)
Inputs: 2 ATP + CHUK:IKBKB:IKBKG
Outputs: p-Y187,Y198-CHUK:IKBKB:IKBKG + 2 ADP
Compartment: cytosol
Catalysed by: p-Y397-PTK2 (Ptk2), protein tyrosine kinase activity (EC 2.7.10.2)
Where:
  CHUK:IKBKB:IKBKG = complex of IKBKB, CHUK, IKBKG
  p-Y187,Y198-CHUK:IKBKB:IKBKG = complex of IKBKB, IKBKG, phospho-Chuk {O4'-phospho-L-tyrosine at 187, O4'-phospho-L-tyrosine at 198}
PMID: 25798060, 30194266, 9244310
Next: step 8

Step 8: PTK2 (FAK) and Gq/11 enhance the degradation of NFKBIA (IkBalpha), phosphorylation of RELA (p65) on serine-536, and translocation of p-S536-RELA:NFKB1 (p65:p50) to the nucleus
Inputs: IkB(alpha):NF-kB complex [cytosol]
Outputs: p-S536-RELA:NFKB1(1-433) [nucleoplasm]
Positive regulators: p-Y187,Y198-CHUK:IKBKB:IKBKG [cytosol] | G-protein alpha (q/11) [plasma membrane] | p-Y397-PTK2 (Ptk2) [cytosol]
Where:
  IkB(alpha):NF-kB complex = complex of NFKBIA, NFKB1(1-433):RELA
  NFKB1(1-433):RELA = complex of RELA, NFKB1(1-433)
  p-S536-RELA:NFKB1(1-433) = complex of NFKB1(1-433), phospho-Rela {O-phospho-L-serine at 536}
  G-protein alpha (q/11) = any of GNA11, GNAQ
PMID: 25798060, 12759443, 30194266, 33268595, 26212910, 10521409, 28086098, 19587216, 16163708

Step 9: Phosphorylation of ABL1 on tyrosine-393 in response to oscillatory shear stress
Inputs: ABL1 + ATP
Outputs: p-Y393-ABL1 (Abl1)
Compartment: cytosol
Positive regulators: p-S26-ANXA2:ITGA5:ITGB1:Ca2+:fibronectin [plasma membrane]
Where:
  p-Y393-ABL1 (Abl1): with O4'-phospho-L-tyrosine at 393
PMID: 30629551
Next: step 10

Step 10: p-Y393-ABL1 phosphorylates tyrosine-407 of YAP1
Inputs: YAP1
Outputs: phospho-Yap1 {O4'-phospho-L-tyrosine at 407}
Compartment: cytosol
Catalysed by: p-Y393-ABL1 (Abl1), protein tyrosine kinase activity (EC 2.7.10.2)
PMID: 18280240, 30629551
Next: step 11

Step 11: p-Y407-YAP1 translocates from the cytosol to the nucleoplasm
Inputs: phospho-Yap1 {O4'-phospho-L-tyrosine at 407} [cytosol]
Outputs: phospho-Yap1 {O4'-phospho-L-tyrosine at 407} [nucleoplasm]
PMID: 30629551, 21654799, 27671657, 28350986

Step 12: Ca2+ activates Calpain2 (m-Calpain)
Inputs: 7 Ca2+ [cytosol] + Calpain2 [cytosol]
Outputs: Calpain2:Ca2+ [plasma membrane]
Where:
  Calpain2 = complex of CAPN2, CAPNS1
  Calpain2:Ca2+ = complex of CAPN2, CAPNS1, 7 Ca2+
PMID: 9228946, 10601010, 11853546, 28366876, 19752040, 11470267, 10639123, 19020623, 11517928, 17596297
Next: step 13

Step 13: Calpain2 (m-Calpain, CAPN2:CAPNS:Ca2+) cleaves VCL (Vinculin)
Inputs: VCL(1-1134)
Outputs: Vcl
Compartment: cytosol
Catalysed by: Calpain2:Ca2+ [plasma membrane], calcium-dependent cysteine-type endopeptidase activity (active unit: CAPN2) (EC 3.4.22.53, 3.4.22.52, 3.4.22.54)
PMID: 19752040, 17596297

Step 14: PTPN1 (PTP1B) dephosphorylates tyrosine-24 of ANXA2 (Annexin-2)
Inputs: phospho-Anxa2 {O4'-phospho-L-tyrosine at 24, O-phospho-L-serine at 26} + H2O
Outputs: phospho-Anxa2 {O-phospho-L-serine at 26} + Pi
Compartment: cytosol
Catalysed by: PTPN1, protein tyrosine phosphatase activity (EC 3.1.3.48)
Positive regulators: Ca2+
PMID: 32673515, 8223493, 25083990
Next: step 15

Step 15: p-S26-ANXA2 binds integrin alpha5:beta1 at the plasma membrane
Inputs: ITGA5:ITGB1 [plasma membrane] + Ca2+ [cytosol] + phospho-Anxa2 {O-phospho-L-serine at 26} [cytosol]
Outputs: p-S26-ANXA2:ITGA5:ITGB1:Ca2+ [plasma membrane]
Where:
  p-S26-ANXA2:ITGA5:ITGB1:Ca2+ = complex of ITGA5:ITGB1, Ca2+, phospho-Anxa2 {O-phospho-L-serine at 26}
PMID: 15226372, 32673515

Members (27): A0A8I5YCC9, Abl1, Anxa2, Capn2, Capns1, Chuk, Gna11, Gnaq, Ikbkb, Ikbke, Ikbkg, Itgav, Itgb1, Itgb3, Nfkb1, Nfkbia, Pde4d, Ppp2ca, Ppp2r1a, Ppp2r1b, Ppp2r2a, Ptk2, Ptpn1, Rela, Stat4, Vcl, Yap1

Name of the pathway: Turbulent (oscillatory, disturbed) flow shear stress activates signaling by PIEZO1 and integrins in endothelial cells
Reactome R-RNO-9860927; GO: vascular endothelial cell response to oscillatory fluid shear stress (GO:0097706)

Parent pathway: Response of endothelial cells to shear stress

PMID: 25798060, 30629551, 37163659, 30194266, 27595237, 38315275, 20813920, 19752040, 37615786, 32673515, 37225873, 17596297